Abcc9
Organism: Rattus norvegicus (translated from human by orthology)
Identifier: D3ZZ00

Regulation collected from pathway and interaction resources:
A0A0G2JSI8 regulates transcription of Abcc9 [HTRIdb; PMID 20610535]
Binding partners, no direction known: Eef1g [HPRD, SPIKE; PMID 16189514]; Kcnj11 [HPRD, MPPI; PMID 10093054]